L-leucine biosynthesis in Elsinoe ampelina

Class: Amino-acid biosynthesis. Proteins placed by automatic annotation (unreviewed entries).

Sub-pathway: L-leucine from 3-methyl-2-oxobutanoate
Step 2 of 4: 3-isopropylmalate dehydratase (EC 4.2.1.33). Genes: BDZ85DRAFT_113820 (A0A6A6GE09)
  (2R,3S)-3-isopropylmalate = (2S)-2-isopropylmalate [RHEA:32287]
Step 3 of 4: 3-isopropylmalate dehydrogenase (EC 1.1.1.85). Genes: BDZ85DRAFT_270425 (A0A6A6FYI3)
  (2R,3S)-3-isopropylmalate + NAD(+) = 4-methyl-2-oxopentanoate + CO2 + NADH [RHEA:32271]
